# Alicyclobacillus dauci DSM 28700

Carbohydrate-active enzymes of this genome, by CAZy family (locus or protein name [GenBank protein]).
Taxonomy ID: 1475485
Lineage: cellular organisms; Bacteria; Bacillati; Bacillota; Bacilli; Caryophanales; Alicyclobacillaceae; Alicyclobacillus
Glycoside Hydrolases (GH) in 36 proteins; GlycosylTransferases (GT) in 54 proteins; Carbohydrate Esterases (CE) in 10 proteins; Carbohydrate-Binding Modules (CBM) in 11 proteins

GH1
  NZD86_03595 [WAH37624.1]
GH2
  NZD86_06690 [WAH38167.1]
GH3
  NZD86_04225 [WAH37720.1]
  NZD86_01095 (NagZ) [WAH37177.1]
  NZD86_13165 [WAH35259.1]
GH4
  NZD86_17620 [WAH36054.1]
GH13
  NZD86_15265 (TreC) [WAH35626.1]
  NZD86_06680 [WAH38165.1]
  NZD86_00275 (GtfA) [WAH37055.1]
GH15
  NZD86_03855 [WAH37660.1]
GH18
  NZD86_06630 (fragment) [WAH38157.1]
  NZD86_07910 [WAH38392.1]
  NZD86_11460 [WAH39041.1]
GH23
  NZD86_05525 [WAH37953.1]
  NZD86_08635 [WAH38530.1]
GH25
  NZD86_12065 [WAH35063.1]
  NZD86_07125 [WAH38246.1]
GH36
  NZD86_23160 [WAH39408.1]
  NZD86_18860 [WAH36271.1]
GH38
  NZD86_21555 (fragment) [WAH36728.1]
GH57+GT4
  NZD86_03845 [WAH37658.1]
GH73
  NZD86_21710 [WAH36758.1]
  NZD86_20515 [WAH36560.1]
  NZD86_21450 [WAH36707.1]
  NZD86_21935 [WAH36799.1]
  NZD86_09155 [WAH38627.1]
GH130
  NZD86_06675 [WAH38164.1]
  NZD86_06685 [WAH38166.1]
GH171
  NZD86_01130 [WAH37184.1]
GH188
  NZD86_20430 [WAH36546.1]
GT2
  NZD86_22085 [WAH36825.1]
  NZD86_12045 [WAH35059.1]
  NZD86_04045 [WAH37692.1]
  NZD86_14115 (fragment) [WAH35432.1]
  NZD86_21615 (fragment) [WAH36739.1]
  NZD86_16685 [WAH35889.1]
  NZD86_23490 [WAH39461.1]
  NZD86_22080 [WAH36824.1]
  NZD86_15815 [WAH35729.1]
  NZD86_10295 [WAH38829.1]
  NZD86_04085 [WAH37700.1]
  NZD86_21830 [WAH39311.1]
  NZD86_14120 (fragment) [WAH35433.1]
  NZD86_22155 [WAH36838.1]
  NZD86_22485 [WAH36896.1]
  NZD86_10725 [WAH38910.1]
  NZD86_12350 [WAH35112.1]
  NZD86_04095 [WAH37701.1]
GT2+GT2
  NZD86_21035 [WAH36632.1]
GT4
  NZD86_18090 [WAH36138.1]
  NZD86_17180 [WAH39253.1]
  NZD86_12510 (BshA) [WAH35140.1]
  NZD86_23495 [WAH39462.1]
  NZD86_22100 [WAH36828.1]
  NZD86_02990 [WAH39112.1]
  NZD86_16205 [WAH39241.1]
  NZD86_09790 [WAH38738.1]
  NZD86_06875 [WAH38202.1]
  NZD86_02950 [WAH37511.1]
  NZD86_18035 (fragment) [WAH36127.1]
  NZD86_14425 [WAH35484.1]
  NZD86_03020 [WAH37523.1]
  NZD86_15120 [WAH35600.1]
GT26
  NZD86_03950 [WAH37675.1]
GT28
  NZD86_14690 (MurG) [WAH35534.1]
  NZD86_10125 [WAH38797.1]
  NZD86_10140 [WAH38800.1]
  NZD86_17175 (fragment) [WAH35979.1]
GT51
  NZD86_22510 [WAH36901.1]
  NZD86_08015 [WAH38412.1]
  NZD86_12325 [WAH35107.1]
  NZD86_20000 [WAH36471.1]
  NZD86_21425 [WAH36703.1]
GT84+GH189+GH94
  NZD86_22000 [WAH36810.1]
GT119
  NZD86_15865 [WAH35739.1]
  NZD86_14695 (SpovE) [WAH35535.1]
  NZD86_15880 [WAH35742.1]
GT121
  NZD86_14190 [WAH35447.1]
GTnc
  NZD86_01880 [WAH37319.1]
  NZD86_04845 [WAH37837.1]
  NZD86_22090 (fragment) [WAH36826.1]
  NZD86_07395 [WAH38299.1]
  NZD86_16525 [WAH35859.1]
CE4
  NZD86_12310 [WAH35104.1]
  NZD86_21405 [WAH36700.1]
  NZD86_04700 [WAH37809.1]
  NZD86_10130 [WAH38798.1]
  NZD86_09595 [WAH38704.1]
  NZD86_02480 (PdaB) [WAH37426.1]
  NZD86_13740 [WAH35359.1]
CE9
  NZD86_17440 (NagA) [WAH36025.1]
  NZD86_17675 (NagA) [WAH36064.1]
CE14
  NZD86_07880 [WAH38386.1]
CBM50
  NZD86_22650 [WAH39327.1]
  NZD86_09830 [WAH38746.1]
CBM50+CBM50
  NZD86_08030 [WAH38415.1]
  NZD86_14140 [WAH35437.1]
  NZD86_10150 [WAH38802.1]
CBM50+CBM50+GH18
  NZD86_09320 [WAH38656.1]
  NZD86_06395 (fragment) [WAH38114.1]
CBM50+CBM50+GH23
  NZD86_12365 [WAH35114.1]
CBM50+GH23
  NZD86_03365 [WAH37582.1]
CBM54+CBMnc+CBMnc
  NZD86_22060 [WAH36821.1]